# RNA degradation - Novosphingobium sp. PP1Y
KEGG pathway npp03018
Organism: Novosphingobium sp. PP1Y (Prokaryotes > Bacteria > Alphaproteobacteria > Novosphingobium)
Projected from a reference pathway through KEGG orthologs, so not all of it need apply to this organism.
Class: Genetic Information Processing > Folding, sorting and degradation

[Genes]
- PP1Y_AT30578: putative (di)nucleoside polyphosphate hydrolase [K08311; EC 3.6.1.-]
- PP1Y_AT21768: ribonuclease E [K08300; EC 3.1.26.12]
- PP1Y_AT24969: enolase [K01689; EC 4.2.1.11]
- PP1Y_AT11318: polyribonucleotide nucleotidyltransferase [K00962; EC 2.7.7.8]
- PP1Y_AT36749: ATP-dependent RNA helicase RhlE [K11927; EC 5.6.2.7]
- PP1Y_AT25717: ribonuclease R [K12573; EC 3.1.13.1]
- PP1Y_AT26414: ATP-dependent RNA helicase DeaD [K05592; EC 5.6.2.7]
- PP1Y_AT35081: ATP-dependent DNA helicase RecQ [K03654; EC 5.6.2.4]
- PP1Y_AT27: transcription termination factor Rho [K03628]
- PP1Y_AT27264: metallo-beta-lactamase hydrolase subunit [K12574; EC 3.1.-.-]
- PP1Y_AT25581: molecular chaperone DnaK [K04043]
- PP1Y_AT4091: chaperonin GroEL [K04077; EC 5.6.1.7]
- PP1Y_AT26069: host factor-I protein [K03666]
- PP1Y_AT7201: polyphosphate kinase [K00937; EC 2.7.4.1]
- PP1Y_AT23585: conserved hypothetical protein [K22468; EC 2.7.4.34]
- PP1Y_AT9037: transcriptional regulator [K22468; EC 2.7.4.34]
- PP1Y_AT28119: poly(A) polymerase [K00970; EC 2.7.7.19]
